A KEGG organism pathway
Organism: Papilio xuthus (Asian swallowtail) (Eukaryotes > Animals > Insects > Lepidoptera)
Genes are placed on KEGG's reference pathway by orthology. The organism may not use every step.

Interactions and regulation (reference wiring, genes placed by orthology):
  Pex1 is linked to 106120347 [PEX6] (relation type not given).
  Pex7 is linked to Pex5 (relation type not given).
  Pex5 is linked to Pex14 (relation type not given).
  Pex13 is linked to Pex14 (relation type not given).

Genes:
  Pex16 (106126127): peroxisomal membrane protein PEX16 [K13335]
  Pex3 (106116825): peroxisomal biogenesis factor 3 [K13336]
  Pex19 (106124829): peroxisomal biogenesis factor 19 [K13337]
  Pmp70 (106125428): ATP-binding cassette sub-family D member 3 [K05677; EC 7.6.2.4]
  Pex1 (106125886): peroxisome biogenesis factor 1 isoform X1 [K13338; EC 3.6.4.-]
  106120347: peroxisome assembly factor 2 [K13339; EC 3.6.4.-]
  Pex7 (106125524): peroxisomal targeting signal 2 receptor [K13341]
  Pex5 (106127164): peroxisomal targeting signal 1 receptor [K13342]
  Pex14 (106127236): peroxisomal membrane protein PEX14 isoform X1 [K13343]
  Pex13 (106119472): probable peroxisomal membrane protein PEX13 [K13344]
  Pex12 (106117566): peroxisome assembly protein 12 [K13345]
  Pex10 (106121708): peroxisome biogenesis factor 10 [K13346; EC 2.3.2.27]
  Pex2 (106125146): peroxisome biogenesis factor 2 [K06664; EC 2.3.2.27, 2.3.2.36]
  106127235: peroxisomal membrane protein 2 [K13347]
  106116234: mpv17-like protein [K13348]
  106117264: protein Mpv17 [K13348]
  106121426: mpv17-like protein 2 [K13348]
  106125408: mpv17-like protein 2 [K13348]
  106128275: mpv17-like protein [K13348]
  106121090: mpv17-like protein [K13349]
  Pex11ab (106114099): peroxisomal membrane protein 11B [K13352]
  106117095: peroxisomal membrane protein 11C [K13353]
  106117196: peroxisomal membrane protein 11C-like [K13353]
  106121384: peroxisomal membrane protein PMP34 [K13354]
  Hacl (106126854): 2-hydroxyacyl-CoA lyase 1 isoform X1 [K12261; EC 4.1.2.63]
  Amacr (106118291): alpha-methylacyl-CoA racemase [K01796; EC 5.1.99.4]
  106116060: phytanoyl-CoA dioxygenase, peroxisomal-like [K00477; EC 1.14.11.18]
  106124469: probable peroxisomal acyl-coenzyme A oxidase 1 [K00232; EC 1.3.3.6]
  106124470: probable peroxisomal acyl-coenzyme A oxidase 1 [K00232; EC 1.3.3.6]
  106124649: probable peroxisomal acyl-coenzyme A oxidase 1 [K00232; EC 1.3.3.6]
  106124814: probable peroxisomal acyl-coenzyme A oxidase 1 [K00232; EC 1.3.3.6]
  106124866: probable peroxisomal acyl-coenzyme A oxidase 1 isoform X1 [K00232; EC 1.3.3.6]
  Acox3 (106127198): peroxisomal acyl-coenzyme A oxidase 3-like [K00232; EC 1.3.3.6]
  106127212: peroxisomal acyl-coenzyme A oxidase 3-like [K00232; EC 1.3.3.6]
  106114302: peroxisomal multifunctional enzyme type 2-like [K12405; EC 1.1.1.-, 4.2.1.107, 4.2.1.119]
  106126552: non-specific lipid-transfer protein-like [K08764; EC 2.3.1.176]
  ScpX (106126779): non-specific lipid-transfer protein [K08764; EC 2.3.1.176]
  106126872: non-specific lipid-transfer protein-like [K08764; EC 2.3.1.176]
  106125686: delta(3,5)-Delta(2,4)-dienoyl-CoA isomerase, mitochondrial [K12663; EC 5.3.3.21]
  ABCD (106118663): ATP-binding cassette sub-family D member 2 isoform X1 [K05676; EC 7.6.2.4]
  Acsl (106125859): long-chain-fatty-acid--CoA ligase 4 [K01897; EC 6.2.1.3]
  106126735: long-chain-fatty-acid--CoA ligase 5 isoform X1 [K01897; EC 6.2.1.3]
  Dci (106121302): enoyl-CoA delta isomerase 2, mitochondrial [K13239; EC 5.3.3.8]
  106123909: nucleoside diphosphate-linked moiety X motif 19, mitochondrial-like [K13355; EC 3.6.1.77]
  CRAT (106127592): carnitine O-acetyltransferase-like isoform X1 [K00624; EC 2.3.1.7]
  Dhap-at (106120385): dihydroxyacetone phosphate acyltransferase [K00649; EC 2.3.1.42]
  Agps (106120986): alkyldihydroxyacetonephosphate synthase [K00803; EC 2.5.1.26]
  106123709: fatty acyl-CoA reductase 1-like [K13356; EC 1.2.1.84]
  106123849: fatty acyl-CoA reductase 1-like [K13356; EC 1.2.1.84]
  106123853: fatty acyl-CoA reductase 1-like [K13356; EC 1.2.1.84]
  106123994: fatty acyl-CoA reductase 1-like [K13356; EC 1.2.1.84]
  106124169: fatty acyl-CoA reductase 1-like [K13356; EC 1.2.1.84]
  106124264: fatty acyl-CoA reductase 1-like [K13356; EC 1.2.1.84]
  106124265: fatty acyl-CoA reductase 1 [K13356; EC 1.2.1.84]
  106124266: fatty acyl-CoA reductase 1-like [K13356; EC 1.2.1.84]
  106124267: fatty acyl-CoA reductase 1-like [K13356; EC 1.2.1.84]
  106124268: fatty acyl-CoA reductase 1-like [K13356; EC 1.2.1.84]
  106124284: fatty acyl-CoA reductase 1-like [K13356; EC 1.2.1.84]
  106124304: fatty acyl-CoA reductase 1-like [K13356; EC 1.2.1.84]
  106124463: fatty acyl-CoA reductase 1 [K13356; EC 1.2.1.84]
  106124482: fatty acyl-CoA reductase 1-like isoform X1 [K13356; EC 1.2.1.84]
  106124688: fatty acyl-CoA reductase 1-like [K13356; EC 1.2.1.84]
  106124798: fatty acyl-CoA reductase 1 [K13356; EC 1.2.1.84]
  106124853: putative fatty acyl-CoA reductase CG8306 [K13356; EC 1.2.1.84]
  106124855: fatty acyl-CoA reductase 1-like [K13356; EC 1.2.1.84]
  106124881: fatty acyl-CoA reductase 1-like [K13356; EC 1.2.1.84]
  106124918: putative fatty acyl-CoA reductase CG8306 [K13356; EC 1.2.1.84]
  106124919: fatty acyl-CoA reductase 1-like [K13356; EC 1.2.1.84]
  106126327: fatty acyl-CoA reductase 1-like [K13356; EC 1.2.1.84]
  106127189: putative fatty acyl-CoA reductase CG8306 [K13356; EC 1.2.1.84]
  Mk (106117760): mevalonate kinase [K00869; EC 2.7.1.36]
  Mpk (106119309): phosphomevalonate kinase [K13273; EC 2.7.4.2]
  106115832: serine--pyruvate aminotransferase, mitochondrial-like [K00830; EC 2.6.1.44, 2.6.1.45, 2.6.1.51]
  106115834: serine--pyruvate aminotransferase, mitochondrial-like [K00830; EC 2.6.1.44, 2.6.1.45, 2.6.1.51]
  Daao2 (106122539): D-amino-acid oxidase [K00273; EC 1.4.3.3]
  Daao1 (106115270): D-aspartate oxidase [K00272; EC 1.4.3.1]
  106117181: isocitrate dehydrogenase [NADP] cytoplasmic-like [K00031; EC 1.1.1.42]
  Idh (106128500): isocitrate dehydrogenase [NADP] cytoplasmic [K00031; EC 1.1.1.42]
  106118355: peroxisomal N(1)-acetyl-spermine/spermidine oxidase-like [K00308; EC 1.5.3.13]
  Hmgc (106124861): hydroxymethylglutaryl-CoA lyase, mitochondrial [K01640; EC 4.1.3.4]
  Hao (106117475): hydroxyacid oxidase 1 [K11517; EC 1.1.3.15]
  106121848: catalase-like [K03781; EC 1.11.1.6]
  106122028: catalase-like [K03781; EC 1.11.1.6]
  106123058: catalase-like [K03781; EC 1.11.1.6]
  106125203: catalase-like [K03781; EC 1.11.1.6]
  Cat (106126337): catalase [K03781; EC 1.11.1.6]
  Prx5 (106126944): peroxiredoxin-5, mitochondrial [K11187; EC 1.11.1.24]
  106115888: superoxide dismutase [Cu-Zn]-like [K04565; EC 1.15.1.1]
  Sod1 (106122206): superoxide dismutase [Cu-Zn] [K04565; EC 1.15.1.1]
  106128259: superoxide dismutase [Cu-Zn] 2-like [K04565; EC 1.15.1.1]
  106128456: superoxide dismutase [Cu-Zn] 4A-like [K04565; EC 1.15.1.1]
  106128461: superoxide dismutase [Cu-Zn]-like [K04565; EC 1.15.1.1]
  Sod2 (106126675): superoxide dismutase [Mn], mitochondrial isoform X1 [K04564; EC 1.15.1.1]
  106113607: xanthine dehydrogenase-like [K00106; EC 1.17.1.4, 1.17.3.2]
  106113736: indole-3-acetaldehyde oxidase-like [K00106; EC 1.17.1.4, 1.17.3.2]
  Aox2 (106113818): xanthine dehydrogenase/oxidase-like [K00106; EC 1.17.1.4, 1.17.3.2]
  106113820: indole-3-acetaldehyde oxidase-like [K00106; EC 1.17.1.4, 1.17.3.2]
  106113821: xanthine dehydrogenase/oxidase-like [K00106; EC 1.17.1.4, 1.17.3.2]
  106113900: aldehyde oxidase 1-like isoform X1 [K00106; EC 1.17.1.4, 1.17.3.2]
  106113906: indole-3-acetaldehyde oxidase-like [K00106; EC 1.17.1.4, 1.17.3.2]
  106116114: xanthine dehydrogenase/oxidase-like [K00106; EC 1.17.1.4, 1.17.3.2]
  ry (106125300): xanthine dehydrogenase [K00106; EC 1.17.1.4, 1.17.3.2]
  Xdh2 (106126443): xanthine dehydrogenase-like [K00106; EC 1.17.1.4, 1.17.3.2]
  Dhrs4 (106121186): dehydrogenase/reductase SDR family member 4 [K11147; EC 1.1.-.-]

This pathway is Peroxisome - Papilio xuthus (Asian swallowtail).
KEGG pathway pxu04146
Class: Cellular Processes > Transport and catabolism
